Organism: Odobenus rosmarus divergens. Proteins placed by automatic annotation (unreviewed entries).

Sub-pathway: AMP from adenine
Step 1 of 1: adenine phosphoribosyltransferase (EC 2.4.2.7). Genes: APRT (A0A2U3VCA8)
  AMP + diphosphate = 5-phospho-alpha-D-ribose 1-diphosphate + adenine [RHEA:16609]

Sub-pathway: AMP from adenosine
Step 1 of 1: adenosine kinase (EC 2.7.1.20). Genes: ADK (A0A2U3WEQ6)
  adenosine + ATP = AMP + ADP + H(+) [RHEA:20824]

Pathway: AMP biosynthesis via salvage pathway (purine metabolism) in Odobenus rosmarus divergens.
